Clusters of the STRING functional association network
Organism: Pseudomonas parafulva

Von Willebrand factor (vWF) type A domain, and Primary alcohol metabolic process: AIZ32243.1, AIZ32244.1, AIZ32245.1, AIZ32247.1, AIZ32248.1
Mixed, incl. O-methyltransferase domain, and Methyltransferase domain: cmoB, cmoA, AIZ31902.1, AIZ31903.1, AIZ31904.1
Mixed, incl. Cytidylyltransferase family, and De novo CTP biosynthetic process: AIZ33808.1, AIZ33810.1, uppS, frr, pyrH, tsf
Mixed, incl. Chromosome partition, and Cellulose binding: AIZ31738.1, AIZ32256.1, AIZ33538.1, AIZ33539.1, AIZ35619.1, AIZ33540.1, AIZ33541.1, AIZ34863.1, thrB, AIZ34998.1
Mixed, incl. Cellulose binding, and Threonine biosynthesis: AIZ31738.1, AIZ33541.1, AIZ34863.1, thrB, AIZ34998.1
Chromosome partition, and Telomere recombination: AIZ32256.1, AIZ33538.1, AIZ33539.1, AIZ35619.1, AIZ33540.1
Mixed, incl. Glycerophospholipid metabolism, and Glycerolipid biosynthetic process: AIZ31517.1, AIZ31518.1, AIZ31519.1, AIZ31520.1, AIZ35506.1, AIZ31521.1, AIZ31522.1, AIZ31523.1, AIZ31591.1, glpD, AIZ31928.1, glpK, AIZ31930.1, AIZ31931.1, AIZ32134.1, AIZ32135.1, plsX, AIZ32407.1, AIZ32799.1, AIZ32800.1, AIZ32801.1, AIZ32802.1, gpsA, AIZ33396.1, AIZ33562.1, AIZ33748.1, AIZ33749.1, AIZ33758.1, plsB, AIZ33885.1, AIZ33886.1, AIZ33888.1, AIZ35633.1, AIZ33889.1, AIZ33890.1, AIZ34370.1, AIZ34371.1, AIZ34372.1, AIZ34373.1, AIZ34374.1, AIZ34375.1, AIZ34376.1, AIZ34377.1, AIZ34378.1, AIZ34386.1, plsY, AIZ34820.1, AIZ34914.1, AIZ34987.1, psd, AIZ35405.1
Mixed, incl. Glycerophospholipid metabolism, and Lipid homeostasis: AIZ31591.1, glpD, AIZ31928.1, glpK, AIZ31930.1, AIZ31931.1, plsX, AIZ32407.1, AIZ32799.1, AIZ32800.1, AIZ32801.1, AIZ32802.1, gpsA, AIZ33562.1, AIZ33748.1, AIZ33749.1, AIZ33758.1, plsB, AIZ33885.1, AIZ33886.1, AIZ33888.1, AIZ35633.1, AIZ33889.1, AIZ33890.1, AIZ34386.1, plsY, AIZ34820.1, AIZ34914.1, AIZ34987.1, psd, AIZ35405.1
Glycerophospholipid metabolism, and Lipid homeostasis: AIZ31591.1, glpD, AIZ31928.1, glpK, AIZ31930.1, AIZ31931.1, plsX, AIZ32407.1, AIZ32799.1, AIZ32800.1, AIZ32801.1, AIZ32802.1, gpsA, AIZ33562.1, AIZ33748.1, AIZ33749.1, AIZ33758.1, plsB, AIZ34386.1, plsY, AIZ34820.1, AIZ34914.1, AIZ34987.1, psd, AIZ35405.1
Mixed, incl. Phosphatidylglycerol metabolic process, and Lipid homeostasis: AIZ31591.1, AIZ32407.1, AIZ32799.1, AIZ32800.1, AIZ32801.1, AIZ32802.1, AIZ33748.1, AIZ33749.1, AIZ34386.1, AIZ34820.1, AIZ34987.1, psd, AIZ35405.1
Phospholipase D. Active site motifs., and Protein of unknown function DUF72: AIZ32799.1, AIZ32800.1, AIZ32801.1, AIZ32802.1, AIZ34820.1, AIZ34987.1
Glycerolipid metabolism, and glycerol-3-phosphate catabolic process: glpD, AIZ31928.1, glpK, AIZ31930.1, AIZ31931.1, plsX, gpsA, AIZ33562.1, AIZ33758.1, plsB, plsY, AIZ34914.1
Phospholipid biosynthesis, and Acylglycerol O-acyltransferase activity: plsX, gpsA, AIZ33562.1, plsB, plsY, AIZ34914.1
Glycerol metabolic process, and DeoR C terminal sensor domain: glpD, AIZ31928.1, glpK, AIZ31930.1, AIZ31931.1
Mixed, incl. Cardiolipin synthase activity, and Beta-lactamase: AIZ33886.1, AIZ33888.1, AIZ35633.1, AIZ33889.1, AIZ33890.1
Mostly uncharacterized, incl. Glycerophospholipid metabolism, and Zeta toxin: AIZ31517.1, AIZ31518.1, AIZ31519.1, AIZ31520.1, AIZ35506.1, AIZ31521.1, AIZ31522.1, AIZ31523.1, AIZ32134.1, AIZ32135.1, AIZ33396.1, AIZ34370.1, AIZ34371.1, AIZ34372.1, AIZ34373.1, AIZ34374.1, AIZ34375.1, AIZ34376.1, AIZ34377.1, AIZ34378.1
Mostly uncharacterized, incl. RNA ligase activity, and Cytidylyltransferase family: AIZ31517.1, AIZ31518.1, AIZ31519.1, AIZ31520.1, AIZ35506.1, AIZ31521.1, AIZ31522.1, AIZ31523.1, AIZ32134.1, AIZ32135.1, AIZ33396.1, AIZ34370.1, AIZ34371.1, AIZ34372.1, AIZ34373.1
Mixed, incl. Cytidylyltransferase family, and Dual specificity phosphatase, catalytic domain: AIZ31518.1, AIZ31519.1, AIZ35506.1, AIZ31521.1, AIZ31522.1
Mixed, incl. RNA ligase activity, and Prohibitin homologues: AIZ32134.1, AIZ32135.1, AIZ34370.1, AIZ34371.1, AIZ34372.1, AIZ34373.1
Mixed, incl. Zeta toxin, and GDSL-like Lipase/Acylhydrolase: AIZ34374.1, AIZ34375.1, AIZ34376.1, AIZ34377.1, AIZ34378.1
Mixed, incl. Ubiquinone and other terpenoid-quinone biosynthesis, and 3-deoxy-7-phosphoheptulonate synthase activity: AIZ32156.1, AIZ32381.1, AIZ32677.1, AIZ32689.1, AIZ32692.1, AIZ32729.1, AIZ32775.1, AIZ32939.1, AIZ32941.1, AIZ32942.1, AIZ32943.1, AIZ32944.1, AIZ32945.1, AIZ32946.1, AIZ32947.1, AIZ32983.1, AIZ33061.1, AIZ33062.1, AIZ33371.1, AIZ33732.1, AIZ33790.1, AIZ33791.1, AIZ33834.1, AIZ34334.1, ubiX, mpl, AIZ34337.1, AIZ34338.1, AIZ34339.1, AIZ34340.1, eutC, AIZ34342.1, AIZ34343.1, AIZ34344.1, AIZ34559.1, ubiD, ubiA, AIZ35035.1
Mixed, incl. Ubiquinone and other terpenoid-quinone biosynthesis, and Chloroalkane and chloroalkene degradation: AIZ32677.1, AIZ32729.1, AIZ32775.1, AIZ33371.1, AIZ33732.1, AIZ33790.1, AIZ33791.1, AIZ33834.1, AIZ34334.1, ubiX, mpl, AIZ34337.1, AIZ34338.1, AIZ34339.1, AIZ34340.1, eutC, AIZ34342.1, AIZ34343.1, AIZ34344.1, AIZ34559.1, ubiD, ubiA, AIZ35035.1
Mixed, incl. Chloroalkane and chloroalkene degradation, and Ethanolamine metabolic process: AIZ32677.1, AIZ32729.1, AIZ32775.1, AIZ33371.1, AIZ33790.1, AIZ33791.1, AIZ33834.1, AIZ34338.1, AIZ34339.1, AIZ34340.1, eutC, AIZ34342.1, AIZ34343.1, AIZ34344.1, AIZ34559.1
Ethanolamine metabolic process, and Phosphoric diester hydrolase activity: AIZ33371.1, AIZ33834.1, AIZ34339.1, AIZ34340.1, eutC
Mixed, incl. Chloroalkane and chloroalkene degradation, and Putative esterase: AIZ32677.1, AIZ32729.1, AIZ32775.1, AIZ33790.1, AIZ33791.1, AIZ34338.1, AIZ34559.1
Protein export: AIZ31558.1, yajC, secD, secF, ffh, AIZ35559.1, secA, secE, yidC, AIZ35124.1, secB
Ubiquinone and other terpenoid-quinone biosynthesis: AIZ33732.1, ubiX, ubiD, ubiA, AIZ35035.1
Mixed, incl. 3-deoxy-7-phosphoheptulonate synthase activity, and Phosphodiesterase I activity: AIZ32156.1, AIZ32381.1, AIZ32939.1, AIZ32941.1, AIZ32942.1, AIZ32943.1, AIZ32944.1, AIZ32945.1, AIZ32946.1, AIZ32947.1, AIZ32983.1, AIZ33061.1, AIZ33062.1
Mixed, incl. Phosphodiesterase I activity, and Polyprenyltransferase activity: AIZ32942.1, AIZ32943.1, AIZ32944.1, AIZ32945.1, AIZ32946.1, AIZ32947.1
Translocation, and Protein-transporting ATPase activity: AIZ31558.1, yajC, secA, secE, yidC, secB
3-deoxy-7-phosphoheptulonate synthase activity, and Salicylic acid metabolic process: AIZ32156.1, AIZ32381.1, AIZ32983.1, AIZ33061.1, AIZ33062.1
Mixed, incl. PmbA/TldA metallopeptidase domain 1, and Carnitine metabolic process: AIZ31664.1, AIZ31821.1, AIZ31822.1, AIZ31823.1, AIZ31824.1, AIZ31825.1, AIZ31995.1, AIZ35682.1, AIZ34875.1, AIZ34876.1, AIZ34877.1, AIZ34878.1, AIZ34879.1, AIZ35319.1, AIZ35320.1, AIZ35321.1, AIZ35323.1, AIZ35324.1
Mixed, incl. Carnitine metabolic process, and NUDIX domain: AIZ31821.1, AIZ31822.1, AIZ31823.1, AIZ31824.1, AIZ31825.1, AIZ31995.1, AIZ35682.1, AIZ34875.1, AIZ34876.1, AIZ34877.1, AIZ34878.1, AIZ34879.1
Mixed, incl. Carbon utilization, and Sporulation: AIZ31995.1, AIZ35682.1, AIZ34875.1, AIZ34876.1, AIZ34877.1, AIZ34878.1, AIZ34879.1
Mixed, incl. Nudix N-terminal, and L,D-transpeptidase catalytic domain: AIZ31821.1, AIZ31822.1, AIZ31823.1, AIZ31824.1, AIZ31825.1
PmbA/TldA metallopeptidase domain 1, and DbpA RNA binding domain: AIZ35319.1, AIZ35320.1, AIZ35321.1, AIZ35323.1, AIZ35324.1
Mixed, incl. Putative ATP-dependant zinc protease, and RimK-like ATP-grasp domain: AIZ32305.1, AIZ32306.1, AIZ32307.1, AIZ32308.1, AIZ32309.1, AIZ32387.1, AIZ32388.1, AIZ32389.1, AIZ32390.1, prpB, AIZ32393.1, AIZ32394.1, AIZ34289.1, AIZ34629.1, AIZ34631.1, AIZ34632.1, rimK
Mixed, incl. Propionate metabolic process, and Post-translational protein modification: AIZ32387.1, AIZ32388.1, AIZ32389.1, AIZ32390.1, prpB, AIZ32393.1, AIZ32394.1
Mixed, incl. Aldolase/RraA, and Cobalt ion transport: AIZ32305.1, AIZ32306.1, AIZ32307.1, AIZ32308.1, AIZ32309.1, AIZ34289.1
Mostly uncharacterized, incl. ZIP Zinc transporter, and Iron/manganese superoxide dismutases, C-terminal domain: AIZ35519.1, AIZ31741.1, AIZ31742.1, AIZ31743.1, AIZ31819.1, tadA, AIZ31912.1, AIZ31913.1, AIZ33566.1, AIZ33567.1, AIZ33569.1, AIZ33570.1, AIZ33894.1, AIZ33895.1, argP, AIZ33897.1, AIZ33898.1, AIZ33900.1, AIZ33901.1, AIZ33902.1, AIZ33903.1, AIZ34173.1
